Complex: Predicted complex MAGOH-MAGOHB-PYM1
Organism: Homo sapiens
Complex Portal accession: CPX-12758

Components:
- MAGOH (Protein mago nashi homolog, UniProt P61326)
- MAGOHB (Protein mago nashi homolog 2, UniProt Q96A72)
- PYM1 (Partner of Y14 and mago, UniProt Q9BRP8)

hu.MAP: huMAP3_04073.1
Evidence: machine learning method evidence used in automatic assertion (ECO:0008004)